Fructoselysine and Psicoselysine Degradation (SMP0474718)

Organism: Escherichia coli (strain SE11)
Category: Metabolite Pathway / Metabolic
Propagated by homology from SMP0002063

Description
Fructosamines are compounds that result from glycation reactions between a sugar and a primary amine, followed by isomerization via the Amadori rearrangement. In fructoselysine degradation, fructoselysine firstly converts to 1-[(5-Amino-5-carboxypentyl)amino]-1-deoxyfructose by protein frlC, and then 1-[(5-Amino-5-carboxypentyl)amino]-1-deoxyfructose is transformed to fructoselysine-6-phosphate by fructoselysine kinase which is powered by ATP. Fructoselysine-6-phosphate finally degrades to β-D-Glucose 6-phosphate and L-lysine by fructoselysine 6-phosphate deglycase.

Proteins
Fructokinase; Glutamine--fructose-6-phosphate aminotransferase [isomerizing]

Genes in the diagram
ECSE_1366, ECSE_2659, glmS

Compounds and other labels in the diagram
1-[(5-Amino-5-carboxypentyl)amino]-1-deoxyfructose; Adenosine diphosphate; Adenosine triphosphate; Fructoselysine; Fructoselysine-6-phosphate; Hydrogen Ion; L-Lysine; Protein; Water; β-D-Glucose 6-phosphate